EMBL GEMs Streptoalloteichus hindustanus DSM 44523: Propanoate metabolism
Organism: Streptoalloteichus hindustanus DSM 44523
3 reactions and 9 genes.
The model file names no subsystems; reactions are grouped by the subsystem or pathway that their identifiers have in BiGG, VMH, KEGG or MetaCyc, so a group may be only a fragment of its pathway.

- ATP + Coenzyme A + Propionate (n-C3:0) → AMP + Propanoyl-CoA + Diphosphate in the cytosol. Acetyl-CoA synthase (propionate) (EC 6.2.1.17), encoded by WP_073479902.1 or WP_073479956.1.
- ATP + Bicarbonate + Propanoyl-CoA → ADP + H+ + (S)-Methylmalonyl-CoA + Phosphate in the cytosol. Propionyl-CoA carboxylase (EC 6.4.1.3), encoded by (WP_073481323.1 and WP_073482108.1) or (WP_073481326.1 and WP_073485162.1) or (WP_073485162.1 and WP_073485164.1) or (WP_073485164.1 and WP_073487823.1).
- Coenzyme A + Nicotinamide adenine dinucleotide + (S)-Methylmalonate semialdehyde → CO2 + Nicotinamide adenine dinucleotide - reduced + Propanoyl-CoA in the cytosol. (S)-Methylmalonate semialdehyde:NAD+ oxidoreductase (CoA-propanoylating) (EC 1.2.1.27), encoded by WP_073490143.1.

Genes: WP_073479902.1, WP_073479956.1, WP_073490143.1, WP_073481323.1, WP_073482108.1, WP_073481326.1, WP_073485162.1, WP_073485164.1, WP_073487823.1